RNA biosynthesis > transcriptional regulation > transcription factor (LFY)
Citrus clementina, MapMan bin assignment (PLAZA 5.0)

Identifier: 15.5.38
Parent bin: RNA biosynthesis > transcriptional regulation

Genes assigned to this bin (1):
- LOC18045422 (floricaula/leafy homolog)
